Butanoate metabolism in Fusobacterium perfoetens ATCC 29250
Subsystem of AGORA2 Fusobacterium perfoetens ATCC 29250, a genome-scale metabolic model of Fusobacterium perfoetens ATCC 29250, version 2.01. It holds 15 reactions and 3 genes.

1. 2-hydroxyglutarate dehydrogenase, EC 1.1.99.2
   2-Oxoglutarate + H+ + NADH <=> 2-hydroxyglutarate + NAD+  (cytosol)

2. (E)-Glutaconate CoA-transferase (2-hydroxyglutarate), EC 2.8.3.12
   2-hydroxyglutarate + Acetyl-CoA + H+ <=> 2-hydroxyglutaryl-CoA + Acetate  (cytosol)

3. 2-hydroxyglutaryl-CoA dehydratase
   2-hydroxyglutaryl-CoA => Glutaconoyl-CoA + H2O  (cytosol)
   MetaNetX MNXR85152

4. Glutaconyl-CoA decarboxylase, periplasmatic
   Glutaconoyl-CoA [cytosol] + Sodium [cytosol] => crotonoyl-CoA(4-) [cytosol] + CO2 [cytosol] + Sodium [periplasm]

5. acyl-CoA dehydrogenase (butanoyl-CoA)
   crotonoyl-CoA(4-) + H+ + NADH => Butanoyl-CoA + NAD+  (cytosol)

6. butyrate---acetoacetate CoA-transferase, EC 2.8.3.9
   Acetoacetate + Butanoyl-CoA <=> Acetoacetyl-CoA + Butyrate  (cytosol)
   MetaNetX MNXR8348

7. Acetyl-CoA:acetoacetyl-CoA transferase, reversible, EC 2.8.3.8
   Acetoacetyl-CoA + Acetate <=> Acetoacetate + Acetyl-CoA  (cytosol)
   Genes: (T364_RS0109605 or T364_RS0109855) and unknown gene
   MetaNetX MNXR340

8. 3-keto-5-aminohexanoate cleavage enzyme
   3-keto-5-aminohexanoate + Acetyl-CoA => L-3-Aminobutyryl-CoA + Acetoacetate  (cytosol)

9. (E)-Glutaconate CoA-transferase (glutarate), EC 2.8.3.12
   Acetyl-CoA + Glutarate <=> Acetate + glutaryl-CoA(5-)  (cytosol)

10. Butyryl-CoA:acetate CoA-transferase, EC 2.8.3.8
   Acetate + Butanoyl-CoA => Acetyl-CoA + Butyrate  (cytosol)

11. Glutaryl-CoA dehydrogenase, EC 1.3.99.32
   FAD + glutaryl-CoA(5-) + H+ => FADH2 + Glutaconoyl-CoA  (cytosol)

12. acetoacetyl-CoA reductase reversible
   Acetoacetyl-CoA + H+ + NADPH => (S)-3-hydroxybutanoyl-CoA(4-) + NADP+  (cytosol)
   Genes: T364_RS0105670

13. Butanal:NAD+ oxidoreductase, EC 1.2.1.10, 1.2.1.57, 1.2.1.87
   Butanal + CoA + NAD+ <=> Butanoyl-CoA + H+ + NADH  (cytosol)

14. Conversion of crotonoyl-CoA to butyryl-CoA by Bcd-Etf complex
   crotonoyl-CoA(4-) + Oxidized ferredoxin + 2 H+ + 2 NADH <=> Butanoyl-CoA + Reduced ferredoxin + 2 NAD+  (cytosol)

15. Ferredoxin:NAD oxidoreductase, generating a proton motive force, periplasmatic
   Reduced ferredoxin [cytosol] + NAD+ [cytosol] <=> Oxidized ferredoxin [cytosol] + H+ [periplasm] + NADH [cytosol]